Nitrate assimilation

Organism: Vigna radiata
Source: Plant Reactome R-VRA-1119291; GO: nitrate assimilation (GO:0042128)

Inferred computationally, by protein orthology, from the curated rice pathway; names of forms and residue numbers follow that pathway's proteins.

Parent pathway: Inorganic nutrients metabolism

Steps (the source gives no order):

Reaction 1: Formation of L-Gln from L-Glu in cytosol
Equation: NH3 + ATP + L-Glu → ADP + L-Gln + Pi
Takes place in: cytosol
Enzyme or catalyst: glutamate-ammonia ligase, glutamine synthetase activity (EC 6.3.1.2)
Where:
  L-Glu = L-glutamate(1-)
  L-Gln = L-glutamine zwitterion
  glutamate-ammonia ligase = any of LOC106756019, Homologues of glutamate-ammonia ligase
  Homologues of glutamate-ammonia ligase = any of LOC106764801, LOC106757638, LOC106763809
Leads on, in another pathway, to: L-glutamine+2-oxaloglutarate+ 2 reduced ferredoxins->2 L-glutamate+2 oxidized ferredoxins (in Glutamate biosynthesis V); glutamate synthesis (NADH dependent) plastidic (in Glutamate biosynthesis IV)

Reaction 2: nitrate reductase (NADH)
Equation: H+ + NADH + NO3- → H2O + NAD+ + Nitrite
Takes place in: cytosol
Enzyme or catalyst: Homologues of nitrate reductase (LOC_OS02G53130), nitrate reductase (NADH) activity (EC 1.7.1.1)
Where:
  NO3- = nitrate
  Homologues of nitrate reductase (LOC_OS02G53130) = any of LOC106761747, LOC106764856

Genes (6): LOC106756019, LOC106757638, LOC106761747, LOC106763809, LOC106764801, LOC106764856